MapMan bin: Vesicle trafficking > post-Golgi trafficking > clathrin coated vesicle (CCV) machinery > AP-3 cargo adaptor complex > large subunit delta (AP3D)
Species: Capsicum annuum
Database: MapMan bin assignment (PLAZA 5.0)
Identifier: 22.3.1.4.1
Parent bin: Vesicle trafficking > post-Golgi trafficking > clathrin coated vesicle (CCV) machinery > AP-3 cargo adaptor complex

Genes assigned to this bin (1):
- CAN.G1425.25
